Chromatin organisation > nucleosome remodeling > SWR1 chromatin remodeling complex > SWR1/NuA4-complexes shared module > component YAF9
Tripterygium wilfordii, MapMan bin assignment (PLAZA 5.0)

Identifier: 12.4.4.7.2
Parent bin: Chromatin organisation > nucleosome remodeling > SWR1 chromatin remodeling complex > SWR1/NuA4-complexes shared module

Genes assigned to this bin (2):
- TWI53G0067
- TWI79G0606
